Lipoprotein biosynthesis (N-acyl transfer) in Microbulbifer marinus

Class: Protein modification. Proteins placed by automatic annotation (unreviewed entries).

Member: apolipoprotein N-acyltransferase (EC 2.3.1.269). Genes: lnt (SAMN05216562_1377, A0A1H3X998)
  N-terminal S-1,2-diacyl-sn-glyceryl-L-cysteinyl-[lipoprotein] + a glycerophospholipid = N-acyl-S-1,2-diacyl-sn-glyceryl-L-cysteinyl-[lipoprotein] + a 2-acyl-sn-glycero-3-phospholipid + H(+) [RHEA:48228]
